EMBL GEMs Nocardia tenerifensis NBRC 101015: Nucleotide Metabolism
Organism: Nocardia tenerifensis NBRC 101015
3 reactions and 3 genes.
The model file names no subsystems; reactions are grouped by the subsystem or pathway that their identifiers have in BiGG, VMH, KEGG or MetaCyc, so a group may be only a fragment of its pathway.

- AMP + Inorganic triphosphate <=> ADP + Diphosphate in the cytosol. Adenylate kinase (Inorganic triphosphate) (EC 2.7.4.3), encoded by WP_040731468.1.
- ATP + Ammonium + UTP => ADP + CTP + 2 H+ + Phosphate in the cytosol. CTP synthase  NH3 (EC 6.3.4.2), encoded by WP_063713340.1.
- H+ + H2O + 5-Methylcytosine <=> Ammonium + Thymine in the cytosol. 5-Methylcytosine aminohydrolase (EC 3.5.4.1), encoded by WP_040729598.1.

Genes: WP_040731468.1, WP_063713340.1, WP_040729598.1